A KEGG organism pathway
Organism: Buttiauxella selenatireducens (Prokaryotes > Bacteria > Enterobacteria > Buttiauxella)
Genes are placed on KEGG's reference pathway by orthology. The organism may not use every step.
Only part of this genome's gene assignments is listed here.

[Reaction sequence 1]
Step 1: D-Galactose <=> alpha-D-Galactose (R10619, EC 5.1.3.3). Catalysed by aldose 1-epimerase: galM (RHD99_07175).
Step 2: alpha-D-Galactose => alpha-D-Galactose 1-phosphate. ATP + alpha-D-Galactose <=> ADP + alpha-D-Galactose 1-phosphate (R01092, EC 2.7.1.6). Catalysed by galactokinase: galK (RHD99_07180).
Step 3: alpha-D-Galactose 1-phosphate + UDP-glucose <=> UDP-alpha-D-galactose + D-Glucose 1-phosphate. UDP-glucose + alpha-D-Galactose 1-phosphate <=> D-Glucose 1-phosphate + UDP-alpha-D-galactose (R00955, EC 2.7.7.12). Catalysed by UDPglucose--hexose-1-phosphate uridylyltransferase: galT (RHD99_07185).
Step 4: UDP-alpha-D-galactose <=> UDP-glucose. UDP-glucose <=> UDP-alpha-D-galactose (R00291, EC 5.1.3.2). Catalysed by UDP-glucose 4-epimerase: galE (RHD99_07190), galE (RHD99_09390).

[Further reactions]
  D-Galactonate => 2-Dehydro-3-deoxy-D-galactonate. D-Galactonate <=> 2-Dehydro-3-deoxy-D-galactonate + H2O (R03033, EC 4.2.1.6). Catalysed by galactonate dehydratase: dgoD (RHD99_00075).
  D-Tagatose 6-phosphate <=> D-Tagatose 1,6-bisphosphate. D-Tagatose 6-phosphate + ATP <=> D-Tagatose 1,6-bisphosphate + ADP (R03236, EC 2.7.1.11). Catalysed by 6-phosphofructokinase 2: pfkB (RHD99_14380).
  D-Tagatose 1,6-bisphosphate <=> Glycerone phosphate + D-Glyceraldehyde 3-phosphate (R01069, EC 4.1.2.40). Catalysed by tagatose 1,6-diphosphate aldolase GatY/KbaY: RHD99_20920; D-tagatose-1,6-bisphosphate aldolase subunit GatZ/KbaZ: gatZ (RHD99_20940).
  D-Tagatose 6-phosphate <=> D-Tagatose 1,6-bisphosphate. CTP + D-Tagatose 6-phosphate <=> CDP + D-Tagatose 1,6-bisphosphate (R03237, EC 2.7.1.11). Catalysed by 6-phosphofructokinase 2: pfkB.
  D-Tagatose 6-phosphate <=> D-Tagatose 1,6-bisphosphate. UTP + D-Tagatose 6-phosphate <=> UDP + D-Tagatose 1,6-bisphosphate (R03238, EC 2.7.1.11). Catalysed by 6-phosphofructokinase 2: pfkB.
  D-Tagatose 6-phosphate <=> D-Tagatose 1,6-bisphosphate. ITP + D-Tagatose 6-phosphate <=> IDP + D-Tagatose 1,6-bisphosphate (R03239, EC 2.7.1.11). Catalysed by 6-phosphofructokinase 2: pfkB.
  Galactitol => Galactitol 1-phosphate. Galactitol + Protein N(pi)-phospho-L-histidine <=> Galactitol 1-phosphate + Protein histidine (R05570, EC 2.7.1.200). Catalysed by galactitol PTS system EIIA component: gatA (RHD99_20945); galactitol PTS system EIIB component: gatB (RHD99_20950).
  Galactitol 1-phosphate => D-Tagatose 6-phosphate. Galactitol 1-phosphate + NAD+ <=> D-Tagatose 6-phosphate + NADH + H+ (R05571, EC 1.1.1.251). Catalysed by galactitol-1-phosphate 5-dehydrogenase: gatD (RHD99_20960).
  Lactose => alpha-D-Glucose + D-Galactose. Lactose + H2O <=> alpha-D-Glucose + D-Galactose (R01678, EC 3.2.1.23). Catalysed by evolved beta-galactosidase subunit alpha: ebgA (RHD99_10280).
  alpha-D-Glucose <=> alpha-D-Glucose 6-phosphate. ATP + alpha-D-Glucose <=> ADP + alpha-D-Glucose 6-phosphate (R01786, EC 2.7.1.2). Catalysed by glucokinase: glk (RHD99_06310).
  Sucrose => D-Glucose + D-Fructose. Sucrose + H2O <=> D-Fructose + D-Glucose (R00801, EC 3.2.1.20). Catalysed by alpha-glucosidase: malZ (RHD99_19145).
  D-Glucose 1-phosphate <=> UDP-glucose. UTP + D-Glucose 1-phosphate <=> Diphosphate + UDP-glucose (R00289, EC 2.7.7.9). Catalysed by UTP--glucose-1-phosphate uridylyltransferase: galF (RHD99_08050), galU (RHD99_13045).
  D-Glucose 1-phosphate <=> alpha-D-Glucose 6-phosphate (R00959, EC 5.4.2.2). Catalysed by phosphoglucomutase: pgm (RHD99_17550).

Name of this pathway: Galactose metabolism - Buttiauxella selenatireducens
KEGG pathway bsel00052
Class: Metabolism > Carbohydrate metabolism

[Modules complete in this genome]
  Galactonate degradation, De Ley-Doudoroff pathway, galactonate => glycerate-3P (M00552)
  Galactose degradation, Leloir pathway, galactose => alpha-D-glucose-1P (M00632)
  UDP-Gal biosynthesis, Gal => UDP-Gal (M00554)
